Pathway: Vitamin B6 metabolism - Pyrobaculum islandicum
KEGG pathway pis00750
Organism: Pyrobaculum islandicum (Prokaryotes > Archaea > Thermoproteota > Pyrobaculum)
The steps and any description are KEGG's general ones. This genome's genes are matched to them by orthology.
Class: Metabolism > Metabolism of cofactors and vitamins

Reactions
* D-Ribose 5-phosphate + D-Glyceraldehyde 3-phosphate + L-Glutamine => Pyridoxal phosphate. D-Ribose 5-phosphate + D-Glyceraldehyde 3-phosphate + L-Glutamine <=> Pyridoxal phosphate + L-Glutamate + 3 H2O + Orthophosphate (R10089, EC 4.3.3.6). Catalysed by pyridoxal 5'-phosphate synthase pdxS subunit: Pisl_1335; pyridoxal 5'-phosphate synthase pdxT subunit: Pisl_1336.
* O-Phospho-4-hydroxy-L-threonine => 4-Hydroxy-L-threonine. O-Phospho-4-hydroxy-L-threonine + H2O <=> 4-Hydroxy-L-threonine + Orthophosphate (R05086, EC 4.2.3.1). Catalysed by threonine synthase: Pisl_0274.

Compounds on the reference map, across all species
Pyridoxal phosphate; L-Glutamine; D-Ribose 5-phosphate; D-Glyceraldehyde 3-phosphate; Succinate semialdehyde; Pyridoxal; Glycolaldehyde; D-Erythrose 4-phosphate; Pyridoxine; Pyridoxamine; Pyridoxine phosphate; Pyridoxamine phosphate; 4-Pyridoxate; 4-Pyridoxolactone; 2-(Acetamidomethylene)succinate; 3-Hydroxy-2-methylpyridine-5-carboxylate; 4-Phospho-D-erythronate; 2-(Hydroxymethyl)-4-oxobutanoate; 3-Hydroxy-2-methylpyridine-4,5-dicarboxylate; 2-(Hydroxymethyl)-3-(acetamidomethylene)succinate; 3-Hydroxy-4-hydroxymethyl-2-methylpyridine-5-carboxylate; 2-Methyl-3-hydroxy-5-formylpyridine-4-carboxylate; Isopyridoxal; 5-Pyridoxolactone; 2-Oxo-3-hydroxy-4-phosphobutanoate; O-Phospho-4-hydroxy-L-threonine; 4-Hydroxy-L-threonine; 2-Amino-3-oxo-4-phosphonooxybutyrate; 3-Amino-2-oxopropyl phosphate

Modules complete in this genome
* Pyridoxal phosphate biosynthesis, R5P + glyceraldehyde-3P + glutamine => pyridoxal-P (M00916)

Related pathways
* Glycolysis / Gluconeogenesis; Pentose phosphate pathway; Glyoxylate and dicarboxylate metabolism; Butanoate metabolism; Thiamine metabolism
